Organism: Candidatus [Bacteroides] periocalifornicus. Proteins placed by automatic annotation (unreviewed entries).

Sub-pathway: D-alanine from L-alanine
Step 1 of 1: alanine racemase (EC 5.1.1.1). Genes: AL399_08695 (A0A0Q4B7I3)
  L-alanine = D-alanine [RHEA:20249]

Pathway: D-alanine biosynthesis (amino-acid biosynthesis) in Candidatus [Bacteroides] periocalifornicus.
